# Cell wall organisation > sporopollenin > exine wall formation > exine patterning factor (DEX1)

Organism: Oryza alta
Source: MapMan bin assignment (PLAZA 5.0)

Genes assigned to this bin (2):
- GWHGAZTO077287
- GWHGAZTO027405

Identifier: 21.8.3.1
Parent bin: Cell wall organisation > sporopollenin > exine wall formation
